# Protein homeostasis > ubiquitin-proteasome system > 26S proteasome > 19S regulatory particle > lid subcomplex > regulatory component RPN11

Organism: Solanum lycopersicum
Source: MapMan bin assignment (MapMan store resource 539)

Genes assigned to this bin (1):
- LOC101259629 (26S proteasome non-ATPase regulatory subunit 14 homolog)

Identifier: 19.2.5.2.2.7
Parent bin: Protein homeostasis > ubiquitin-proteasome system > 26S proteasome > 19S regulatory particle > lid subcomplex
